Coenzyme A biosynthesis in Megamonas hypermegale

Class: Cofactor biosynthesis. Proteins placed by automatic annotation (unreviewed entries).

Sub-pathway: CoA from (R)-pantothenate
Step 1 of 5: pantothenate kinase (EC 2.7.1.33). Genes: coaX (SAMEA4364220_00949, A0A239TPM9)
  (R)-pantothenate + ATP = (R)-4'-phosphopantothenate + ADP + H(+) [RHEA:16373]
Step 3 of 5: phosphopantothenoylcysteine decarboxylase (EC 4.1.1.36); phosphopantothenate--cysteine ligase (CTP) (EC 6.3.2.5). Genes: coaBC (SAMEA4364220_00574, A0A239TI27)
  N-[(R)-4-phosphopantothenoyl]-L-cysteine + H(+) = (R)-4'-phosphopantetheine + CO2 [RHEA:16793]
  (R)-4'-phosphopantothenate + L-cysteine + CTP = N-[(R)-4-phosphopantothenoyl]-L-cysteine + CMP + diphosphate + H(+) [RHEA:19397]
Step 4 of 5: pantetheine-phosphate adenylyltransferase (EC 2.7.7.3). Genes: coaD (SAMEA4364220_00338, A0A239TBR4)
  (R)-4'-phosphopantetheine + ATP + H(+) = 3'-dephospho-CoA + diphosphate [RHEA:19801]
Step 5 of 5: dephospho-CoA kinase (EC 2.7.1.24). Genes: coaE (SAMEA4364220_01246, A0A239TSE6)
  3'-dephospho-CoA + ATP = ADP + CoA + H(+) [RHEA:18245]
